Organism: Noviherbaspirillum saxi. Proteins placed by automatic annotation (unreviewed entries).

Other members. Genes: opgG (D3871_08320, A0A3A3FQM1), mdoH (D3871_08315, A0A3A3FWH6)

Pathway: osmoregulated periplasmic glucan (OPG) biosynthesis (glycan metabolism) in Noviherbaspirillum saxi.
